AMP biosynthesis via de novo pathway in Boletus reticuloceps

Class: Purine metabolism. Proteins placed by automatic annotation (unreviewed entries).

Sub-pathway: AMP from IMP
Step 1 of 2: adenylosuccinate synthase (EC 6.3.4.4). Genes: JVT61DRAFT_8950 (A0A8I2YH72)
  IMP + L-aspartate + GTP = N(6)-(1,2-dicarboxyethyl)-AMP + GDP + phosphate + 2 H(+) [RHEA:15753]
Step 2 of 2: adenylosuccinate lyase (EC 4.3.2.2). Genes: JVT61DRAFT_14560 (A0A8I2YU47)
  N(6)-(1,2-dicarboxyethyl)-AMP = fumarate + AMP [RHEA:16853]
  (2S)-2-[5-amino-1-(5-phospho-beta-D-ribosyl)imidazole-4-carboxamido]succinate = 5-amino-1-(5-phospho-beta-D-ribosyl)imidazole-4-carboxamide + fumarate [RHEA:23920]
